EMBL GEMs Solemya velesiana gill symbiont: Alternate Carbon Metabolism
Organism: Solemya velesiana gill symbiont
41 reactions and 38 genes.
The model file names no subsystems; reactions are grouped by the subsystem or pathway that their identifiers have in BiGG, VMH, KEGG or MetaCyc, so a group may be only a fragment of its pathway.

1. Arabinose-5-phosphate isomerase, EC 5.3.1.13
   D-Ribulose 5-phosphate <-> D-Arabinose 5-phosphate  (cytosol)
   Genes: WP_078483170.1

2. Acetate-CoA ligase (ADP-forming), EC 6.2.1.13
   ATP + CoA + Propionate (n-C3:0) -> ADP + Phosphate + Propanoyl-CoA  (cytosol)
   Genes: WP_078484302.1

3. Pyruvate synthase
   2-Oxobutanoate + CoA + Ferredoxin (oxidized form 4:2) <-> CO2 + H+ + Propanoyl-CoA + Ferredoxin (reduced form 4:2)  (cytosol)

4. N-acetylmuramate 6-phosphate hydrolase, EC 4.2.1.126
   N-acetylmuramate 6-phosphate + H2O -> N-Acetyl-D-glucosamine 6-phosphate + D-Lactate  (cytosol)

5. N-acetylglucosamine-6-phosphate deacetylase, EC 3.5.1.25
   N-Acetyl-D-glucosamine 6-phosphate + H2O -> Acetate + D-Glucosamine 6-phosphate  (cytosol)

6. N-acetylmannosamine 6-phosphate epimerase, EC 5.1.3.9
   N-Acetyl-D-mannosamine 6-phosphate <-> N-Acetyl-D-glucosamine 6-phosphate  (cytosol)

7. Alcohol dehydrogenase (methanol), EC 1.1.1.244
   Methanol + NAD+ <-> Formaldehyde + H+ + NADH  (cytosol)

8. Allantoate amidohydrolase, EC 3.5.3.9
   Allantoate + 2 H+ + 2 H2O -> CO2 + 2 Ammonium + (-)-Ureidoglycolate  (cytosol)

9. N-acetyl-D-mannosamine kinase, EC 2.7.1.60
   N-Acetyl-D-mannosamine + ATP -> N-Acetyl-D-mannosamine 6-phosphate + ADP + H+  (cytosol)
   Genes: WP_078483177.1

10. L-fucose isomerase, EC 5.3.1.3
   D Arabinose <-> D-Ribulose  (cytosol)
   Genes: WP_078485137.1

11. 3,5-cyclic-nucleotide phosphodiesterase
   H2O + Cyclic diguanosine monophosphate -> H+ + 5-Phosphoguanylyl(3->5)guanosine  (cytosol)
   Genes: WP_078482261.1 or WP_078482394.1 or WP_078482724.1 or WP_078483119.1 or WP_078483142.1 or WP_078483487.1 or WP_078483512.1 or WP_078484008.1 or WP_078484128.1 or WP_078484242.1 or WP_078484621.1 or WP_078485034.1 or WP_078485089.1 or WP_078485146.1

12. Fatty acid oxidation (Butanoyl-CoA )
   Butanoyl-CoA + FAD + H2O + NAD+ -> Acetoacetyl-CoA + FADH2 + H+ + NADH  (cytosol)
   Genes: WP_078484623.1 and WP_078485042.1

13. Beta-fructofuranosidase, EC 3.2.1.26
   H2O + Sucrose 6-phosphate -> D-Fructose + D-Glucose 6-phosphate  (cytosol)

14. Hexokinase (D-fructose:ATP), EC 2.7.1.4
   ATP + D-Fructose -> ADP + D-Fructose 6-phosphate + H+  (cytosol)
   Genes: WP_078482810.1

15. Phosphoglucomutase, EC 5.4.2.5
   D-Glucose 1-phosphate <-> D-Glucose 6-phosphate  (cytosol)
   Genes: WP_078484698.1

16. Glycerol-3-phosphate dehydrogenase (NADP), EC 1.1.1.94
   Glycerol 3-phosphate + NADP+ <-> Dihydroxyacetone phosphate + H+ + NADPH  (cytosol)
   Genes: WP_078484089.1

17. Galactokinase, EC 2.7.1.6
   ATP + D-Galactose <-> ADP + Alpha-D-Galactose 1-phosphate + H+  (cytosol)

18. 3-hydroxyadipyl-CoA dehydrogenase (NAD+), EC 1.1.1.35
   (3S)-3-Hydroxyadipyl-CoA + NAD+ <-> H+ + NADH + 3-Oxoadipyl-CoA  (cytosol)

19. Hexokinase (D-mannose:ATP), EC 2.7.1.7
   ATP + D-Mannose -> ADP + H+ + D-Mannose 6-phosphate  (cytosol)

20. Phosphomannomutase, EC 5.4.2.8
   D-Mannose 1-phosphate <-> D-Mannose 6-phosphate  (cytosol)
   Genes: WP_078483914.1

21. Hydroxypyruvate reductase (NADH), EC 1.1.1.81
   H+ + Hydroxypyruvate + NADH -> (R)-Glycerate + NAD+  (cytosol)
   Genes: WP_078484066.1 or WP_078484364.1

22. 2-methylcitrate dehydratase, EC 4.2.1.79
   2-Methylcitrate -> Cis-2-Methylaconitate + H2O  (cytosol)

23. 2-methylisocitrate dehydratase, EC 4.2.1.99
   Cis-2-Methylaconitate + H2O <-> Methylisocitrate  (cytosol)
   Genes: WP_078484235.1

24. Phenylacetate-CoA ligase, EC 6.2.1.30
   ATP + CoA + Phenylacetic acid -> AMP + Phenylacetyl-CoA + Diphosphate  (cytosol)
   Genes: WP_078483661.1

25. Phosphoglycolate phosphatase, EC 3.1.3.18
   2-Phosphoglycolate + H2O -> Glycolate + Phosphate  (cytosol)
   Genes: WP_078484426.1 or WP_078484698.1

26. Glycolate oxidase
   Glycolate + Ubiquinone-8 -> Glyoxylate + Ubiquinol-8  (cytosol)
   Genes: (WP_078483493.1 and WP_078483494.1) or (WP_078483492.1 and WP_078483493.1 and WP_078483494.1)

27. Glycolate oxidase
   Glycolate + Menaquinone 8 -> Glyoxylate + Menaquinol 8  (cytosol)
   Genes: (WP_078483493.1 and WP_078483494.1) or (WP_078483492.1 and WP_078483493.1 and WP_078483494.1)

28. Glycolate oxidase
   2-Demethylmenaquinone 8 + Glycolate -> 2-Demethylmenaquinol 8 + Glyoxylate  (cytosol)
   Genes: (WP_078483493.1 and WP_078483494.1) or (WP_078483492.1 and WP_078483493.1 and WP_078483494.1)

29. Phosphopentomutase, EC 5.4.2, 5.4.2.2, 5.4.2.7
   Alpha-D-Ribose 1-phosphate <-> Alpha-D-Ribose 5-phosphate  (cytosol)
   Genes: WP_078483680.1

30. UDPglucose 4-epimerase, EC 5.1.3.2
   UDPglucose <-> UDPgalactose  (cytosol)
   Genes: WP_078482455.1 or WP_078483033.1 or WP_078483051.1 or WP_078484914.1

31. Amylomaltase (maltotriose), EC 2.4.1.25
   Maltose + Maltotriose -> D-Glucose + Maltotetraose  (cytosol)
   Genes: WP_078482185.1

32. Amylomaltase (maltotetraose), EC 2.4.1.25
   Maltose + Maltotetraose -> D-Glucose + Maltopentaose  (cytosol)
   Genes: WP_078482185.1

33. Amylomaltase (maltopentaose), EC 2.4.1.25
   Maltose + Maltopentaose -> D-Glucose + Maltohexaose  (cytosol)
   Genes: WP_078482185.1

34. Amylomaltase (maltohexaose), EC 2.4.1.25
   Maltose + Maltohexaose -> D-Glucose + Maltoheptaose  (cytosol)
   Genes: WP_078482185.1

35. Maltodextrin phosphorylase (maltoheptaose), EC 2.4.1.1
   Maltoheptaose + Phosphate <-> D-Glucose 1-phosphate + Maltohexaose  (cytosol)

36. Maltodextrin phosphorylase (maltopentaose), EC 2.4.1.1
   Maltopentaose + Phosphate <-> D-Glucose 1-phosphate + Maltotetraose  (cytosol)

37. Maltodextrin phosphorylase (maltohexaose), EC 2.4.1.1
   Maltohexaose + Phosphate <-> D-Glucose 1-phosphate + Maltopentaose  (cytosol)

38. Maltooligosyltrehalose synthase (maltopentaose)
   Maltopentaose -> Maltotriosyltrehalose  (cytosol)

39. Maltooligosyltrehalose trehalohydrolase (maltotriosyltrehalose)
   H2O + Maltotriosyltrehalose -> Maltotriose + Trehalose  (cytosol)

40. Maltose trehalose isomerase, EC 5.4.99.16
   Trehalose <-> Maltose  (cytosol)

41. Maltodextrin glucosidase (maltotetraose)
   H2O + Maltotetraose -> D-Glucose + Maltotriose  (cytosol)

Genes: WP_078483170.1, WP_078484302.1, WP_078482185.1, WP_078483177.1, WP_078485137.1, WP_078482261.1, WP_078482394.1, WP_078482724.1, WP_078483119.1, WP_078483142.1, WP_078483487.1, WP_078483512.1, WP_078484008.1, WP_078484128.1, WP_078484242.1, WP_078484621.1, WP_078485034.1, WP_078485089.1, WP_078485146.1, WP_078484623.1, WP_078485042.1, WP_078484089.1, WP_078483493.1, WP_078483494.1, WP_078483492.1, WP_078482810.1, WP_078484066.1, WP_078484364.1, WP_078484235.1, WP_078483661.1, WP_078484426.1, WP_078484698.1, WP_078483914.1, WP_078483680.1, WP_078482455.1, WP_078483033.1, WP_078483051.1, WP_078484914.1